One subsystem of 358742.4 (emmamglass/ProbioticsAndWomensHealth), a genome-scale metabolic model of Enterocloster aldenensis: 20 reactions and 31 genes.
The model file names no subsystems; reactions are grouped by the subsystem or pathway that their identifiers have in BiGG, VMH, KEGG or MetaCyc, so a group may be only a fragment of its pathway.
Identifiers like vsa:VSAL_I1534 are KEGG genes, often of other species, which seem to stand in for this genome's matching genes.

1. L-Arogenate hydro-lyase (decarboxylating), EC 4.2.1.51, 4.2.1.91
   Pretyrosine + H+ -> L-Phenylalanine + H2O + CO2  (cytosol)
   Genes: vsa:VSAL_I1534 or pru:PRU_0284 or cbol:CGC65_28410 or psea:WY02_02700 or mmes:MMSR116_04655

2. L-arogenate:2-oxoglutarate aminotransferase, EC 2.6.1.57, 2.6.1.78
   Oxaloacetate + Pretyrosine <-> L-Aspartate + Prephenate  (cytosol)
   Genes: mdv:C5Q96_00430

3. Prephenate Dehydratase, EC 4.2.1.51, 4.2.1.91
   Prephenate + H+ -> Phenylpyruvate + H2O + CO2  (cytosol)
   Genes: vsa:VSAL_I1534 or pru:PRU_0284 or cbol:CGC65_28410 or psea:WY02_02700 or mmes:MMSR116_04655

4. Prephenate Dehydrogenase, EC 1.3.1.12
   NAD + Prephenate -> NADH + CO2 + p-hydroxyphenylpyruvate  (cytosol)
   Genes: cbol:CGC65_17500

5. Dahpsyn-Rxn.N, EC 2.5.1.54, 4.1.2.15
   H2O + Phosphoenolpyruvate + D-Erythrose4-phosphate -> DAHP + Phosphate  (cytosol)
   Genes: cbol:CGC65_17495 or cbol:CGC65_21280

6. 3-Dehydroquinate-Synthase-Rxn.D, EC 4.2.3.4
   DAHP -> Phosphate + 5-Dehydroquinate  (cytosol)
   Genes: cbol:CGC65_15240

7. 3-DEHYDROQUINATE-DEHYDRATASE-RXN, EC 4.2.1.10
   5-Dehydroquinate <-> H2O + 3-Dehydroshikimate  (cytosol)
   Genes: cbol:CGC65_11995

8. Shikimate 5-Dehydrogenase, EC 1.1.1.25, 1.1.1.282
   NADP + Shikimate <-> 3-Dehydroshikimate + NADPH + H+  (cytosol)
   Genes: ptp:RCA23_c30470 or ibu:IB211_03079 or cbol:CGC65_12010

9. 2-amino-3,7-dideoxy-D-threo-hept-6-ulosonate synthase, EC 2.2.1.-, 2.2.1.10, 4.1.2.-
   6-deoxy-5-ketofructose 1-phosphate + L-Aspartate4-semialdehyde <-> Hydroxypyruvaldehyde phosphate + 2-Amino-3,7-dideoxy-D-threo-hept-6-ulosonic acid  (cytosol)
   Genes: dov:DSCO28_33870

10. ATP:shikimate 3-phosphotransferase, EC 2.7.1.71
   Shikimate + ATP <-> 3-phosphoshikimate + ADP + H+  (cytosol)
   Genes: cbol:CGC65_04180

11. 3-Phosphoshikimate 1-Carboxyvinyltransferase, EC 2.5.1.19
   Phosphoenolpyruvate + 3-phosphoshikimate -> Phosphate + 5-O--1-Carboxyvinyl-3-phosphoshikimate  (cytosol)
   Genes: lacy:A4V08_04815

12. Chorismate Synthase, EC 4.2.3.5
   5-O--1-Carboxyvinyl-3-phosphoshikimate -> Phosphate + Chorismate  (cytosol)
   Genes: cbol:CGC65_28830

13. ANS, EC 4.1.3.27
   Chorismate + L-Glutamine -> Pyruvate + L-Glutamate + H+ + Anthranilate  (cytosol)
   Genes: cbol:CGC65_02325 or cbol:CGC65_02320 or sen:SACE_5354

14. ANPRT, EC 2.4.2.18
   Anthranilate + PRPP -> N-5-phosphoribosyl-anthranilate + PPi + H+  (cytosol)
   Genes: daa:AKL17_1428 or lacy:A4V08_14700

15. Pra Isomerase, EC 5.3.1.24
   N-5-phosphoribosyl-anthranilate <-> 1-(2-carboxyphenylamino)-1-deoxyribulose 5-phosphate  (cytosol)
   Genes: lacy:A4V08_14690 or rgn:RGna_10840

16. 1-(2-Carboxyphenylamino)-1-deoxy-D-ribulose-5-phosphate, EC 4.1.1.48
   1-(2-carboxyphenylamino)-1-deoxyribulose 5-phosphate + H+ -> H2O + CO2 + Indoleglycerol phosphate  (cytosol)
   Genes: cbol:CGC65_02335

17. (1S,2R)-1-C-(Indol-3-Yl)Glycerol 3-Phosphate D-Glyceraldehyde-3-Phosphate-Lyase, EC 4.1.2.8, 4.2.1.20
   Indoleglycerol phosphate <-> indol + Glyceraldehyde3-phosphate  (cytosol)
   Genes: cbol:CGC65_30345 or sgp:SpiGrapes_3204 or cbol:CGC65_02345 or cbol:CGC65_02350

18. L-Serine hydro-lyase (adding indoleglycerol-phosphate), EC 4.2.1.122, 4.2.1.20
   L-Serine + indol -> L-Tryptophan + H2O  (cytosol)
   Genes: cbol:CGC65_30345 or sgp:SpiGrapes_3204 or cbol:CGC65_02345 or cbol:CGC65_02350

19. Chorismate Pyruvate-Lyase (Amino-Accepting; Anthranilate-Forming), EC 4.1.3.27
   NH3 + Chorismate -> H2O + Pyruvate + H+ + Anthranilate  (cytosol)
   Genes: cbol:CGC65_02325 or cbol:CGC65_02320 or sen:SACE_5354

20. Chorismate Mutase, EC 5.4.99.5
   Chorismate -> Prephenate  (cytosol)
   Genes: cbol:CGC65_28410 or lacy:A4V08_22315

Subsystem: Phenylalanine, tyrosine and tryptophan biosynthesis